Organism: Collinsella aerofaciens ATCC 25986. Proteins placed by automatic annotation (unreviewed entries).

Member: molybdopterin molybdotransferase (EC 2.10.1.1). Genes: GXM19_01600 (A4E741)
  adenylyl-molybdopterin + molybdate = Mo-molybdopterin + AMP + H(+) [RHEA:35047]
Member: GTP 3',8-cyclase (EC 4.1.99.22). Genes: moaA (GXM19_09695, A0A858B782)
  GTP + AH2 + S-adenosyl-L-methionine = (8S)-3',8-cyclo-7,8-dihydroguanosine 5'-triphosphate + 5'-deoxyadenosine + L-methionine + A + H(+) [RHEA:49576]
Member: cyclic pyranopterin monophosphate synthase (EC 4.6.1.17). Genes: mobB (GXM19_09700, A0A858B7K0)
  (8S)-3',8-cyclo-7,8-dihydroguanosine 5'-triphosphate = cyclic pyranopterin phosphate + diphosphate [RHEA:49580]

Pathway: molybdopterin biosynthesis (cofactor biosynthesis) in Collinsella aerofaciens ATCC 25986.
